Organism: Saccharum spontaneum
Source: MapMan bin assignment (PLAZA 5.0)

Genes assigned to this bin (3):
- Sspon.05G0004910-1A
- Sspon.05G0004910-2B
- Sspon.05G0004910-3D

MapMan bin: Protein modification > glycosylation > N-linked glycosylation > dolichol-phosphate biosynthesis > polyprenol reductase (PPRD)
Identifier: 18.1.1.1.1
Parent bin: Protein modification > glycosylation > N-linked glycosylation > dolichol-phosphate biosynthesis
